Fatty acid biosynthesis in Dentipellis fragilis

Class: Lipid metabolism. Proteins placed by automatic annotation (unreviewed entries).

Member: very-long-chain (3R)-3-hydroxyacyl-CoA dehydratase (EC 4.2.1.134). Genes: EVG20_g881 (A0A4Y9ZE31)
  a very-long-chain (3R)-3-hydroxyacyl-CoA = a very-long-chain (2E)-enoyl-CoA + H2O [RHEA:45812]
